Carotenoid biosynthesis - Sandaracinobacteroides saxicola
KEGG pathway sand00906
Organism: Sandaracinobacteroides saxicola (Prokaryotes > Bacteria > Alphaproteobacteria > Sandaracinobacteroides)
Genes are placed on KEGG's reference pathway by orthology. The organism may not use every step.
Class: Metabolism > Metabolism of terpenoids and polyketides

Lycopene biosynthesis, geranylgeranyl-PP => lycopene (module M00097, complete in this genome)
1) Geranylgeranyl diphosphate => Prephytoene diphosphate. 2 Geranylgeranyl diphosphate <=> Diphosphate + Prephytoene diphosphate (R02065, EC 2.5.1.32). Catalysed by 15-cis-phytoene synthase: H3309_11760, H3309_16445.
2) Prephytoene diphosphate => 15-cis-Phytoene. Prephytoene diphosphate <=> Diphosphate + 15-cis-Phytoene (R04218, EC 2.5.1.32). Catalysed by 15-cis-phytoene synthase: H3309_11760, H3309_16445.
3) 15-cis-Phytoene => 15,9'-dicis-Phytofluene. Reaction R09653. No gene is listed for this step.
4) 15,9'-dicis-Phytofluene => 9,15,9'-tricis-zeta-Carotene. Reaction R09654. No gene is listed for this step.
5) 9,15,9'-tricis-zeta-Carotene => 9,9'-dicis-zeta-Carotene. Reaction R09655. No gene is listed for this step.
6) 9,9'-dicis-zeta-Carotene => 7,9,9'-tricis-Neurosporene. Reaction R09656. No gene is listed for this step.
7) 7,9,9'-tricis-Neurosporene => 7,9,7',9'-tetracis-Lycopene. Reaction R09658. No gene is listed for this step.
8) 7,9,7',9'-tetracis-Lycopene => Lycopene. Reaction R07512. No gene is listed for this step.
9) From the product of step 2: 15-cis-Phytoene => all-trans-Phytofluene. 15-cis-Phytoene + Acceptor <=> all-trans-Phytofluene + Reduced acceptor (R09692, EC 1.3.99.28, 1.3.99.29, 1.3.99.31). Catalysed by phytoene desaturase: H3309_11765.
10) all-trans-Phytofluene => all-trans-zeta-Carotene. all-trans-Phytofluene + Acceptor <=> all-trans-zeta-Carotene + Reduced acceptor (R04787, EC 1.3.99.28, 1.3.99.29, 1.3.99.31). Catalysed by phytoene desaturase: H3309_11765.
11) all-trans-zeta-Carotene => all-trans-Neurosporene. all-trans-zeta-Carotene + Reduced acceptor + Oxygen <=> all-trans-Neurosporene + 2 H2O + Acceptor (R04798, EC 1.3.99.26, 1.3.99.28, 1.3.99.31). Catalysed by phytoene desaturase: H3309_11765.
12) all-trans-Neurosporene => Lycopene. all-trans-Neurosporene + Reduced acceptor + Oxygen <=> Lycopene + Acceptor + 2 H2O (R04800, EC 1.3.99.26, 1.3.99.31). Catalysed by phytoene desaturase: H3309_11765.

Spirilloxanthin biosynthesis, bacteria, lycopene => spirilloxanthin (module M01039, complete in this genome)
1) Lycopene => 1-Hydroxy-1,2-dihydrolycopene. Lycopene + H2O <=> 1-Hydroxy-1,2-dihydrolycopene (R07519, EC 4.2.1.131). Catalysed by carotenoid 1,2-hydratase: H3309_05730.
2) 1-Hydroxy-1,2-dihydrolycopene => 3,4-Dehydrorhodopin. 1-Hydroxy-1,2-dihydrolycopene + Acceptor <=> 3,4-Dehydrorhodopin + Reduced acceptor (R07520, EC 1.3.99.27). Catalysed by 1-hydroxycarotenoid 3,4-desaturase: H3309_05735.
3) 3,4-Dehydrorhodopin => Anhydrorhodovibrin. 3,4-Dehydrorhodopin + S-Adenosyl-L-methionine <=> Anhydrorhodovibrin + S-Adenosyl-L-homocysteine (R07521, EC 2.1.1.210). Catalysed by demethylspheroidene O-methyltransferase: H3309_05740.
4) Anhydrorhodovibrin => Rhodovibrin. Anhydrorhodovibrin + H2O <=> Rhodovibrin (R07522, EC 4.2.1.131). Catalysed by carotenoid 1,2-hydratase: H3309_05730.
5) Rhodovibrin <=> Hydroxyspirilloxanthin (R07523, EC 1.3.99.27). Catalysed by 1-hydroxycarotenoid 3,4-desaturase: H3309_05735.
6) Hydroxyspirilloxanthin => Spirilloxanthin. Hydroxyspirilloxanthin + S-Adenosyl-L-methionine <=> Spirilloxanthin + S-Adenosyl-L-homocysteine (R07524, EC 2.1.1.210). Catalysed by demethylspheroidene O-methyltransferase: H3309_05740.

Zeaxanthin biosynthesis, lycopene => beta-carotene => zeaxanthin (module M01045, complete in this genome)
1) Lycopene <=> gamma-Carotene (R05341, EC 5.5.1.19). Catalysed by lycopene beta-cyclase: crtY (H3309_11770).
2) gamma-Carotene <=> beta-Carotene (R03824, EC 5.5.1.19). Catalysed by lycopene beta-cyclase: crtY.
3) beta-Carotene => beta-Cryptoxanthin. beta-Carotene + 2 Reduced ferredoxin + H+ + Oxygen <=> beta-Cryptoxanthin + 2 Oxidized ferredoxin + H2O (R07558, EC 1.14.15.24). Catalysed by beta-carotene 3-hydroxylase: H3309_12330.
4) beta-Cryptoxanthin => Zeaxanthin. beta-Cryptoxanthin + 2 Reduced ferredoxin + H+ + Oxygen <=> Zeaxanthin + 2 Oxidized ferredoxin + H2O (R07559, EC 1.14.15.24). Catalysed by beta-carotene 3-hydroxylase: H3309_12330.

Okenone biosynthesis, bacteria, lycopene => okenone (module M01043, partly present)
1) Lycopene => gamma-Carotene. Reaction R05341 (crtY), as in step 1 of module M01045.
2) gamma-Carotene => 1'-Hydroxy-gamma-carotene. gamma-Carotene + H2O <=> 1'-Hydroxy-gamma-carotene (R07516, EC 4.2.1.131). Catalysed by carotenoid 1,2-hydratase: H3309_05730.
3) 1'-Hydroxy-gamma-carotene => 1'-Hydroxy-1',2'-dihydro-beta,psi-caroten-4'-one. Reaction R12752. No gene is listed for this step.
4) 1'-Hydroxy-1',2'-dihydro-beta,psi-caroten-4'-one => Thiothece-474. 1'-Hydroxy-1',2'-dihydro-beta,psi-caroten-4'-one + S-Adenosyl-L-methionine <=> Thiothece-474 + S-Adenosyl-L-homocysteine (R12753, EC 2.1.1.210). Catalysed by demethylspheroidene O-methyltransferase: H3309_05740.
5) Thiothece-474 => Okenone. Reaction R07849. No gene is listed for this step.

Lutein biosynthesis, plants, lycopene => lutein (module M01040, partly present)
1) Lycopene => delta-Carotene. Reaction R06963. No gene is listed for this step.
2) delta-Carotene <=> alpha-Carotene (R06962, EC 5.5.1.19). Catalysed by lycopene beta-cyclase: crtY.
3) alpha-Carotene => Zeinoxanthin. alpha-Carotene + 2 Reduced ferredoxin + H+ + Oxygen <=> Zeinoxanthin + 2 Oxidized ferredoxin + H2O (R07530, EC 1.14.15.24). Catalysed by beta-carotene 3-hydroxylase: H3309_12330.
4) Zeinoxanthin => Lutein. Reaction R07531. No gene is listed for this step.

Further reactions
* Canthaxanthin => Phoenicoxanthin. Canthaxanthin + 2 Reduced ferredoxin + H+ + Oxygen <=> Phoenicoxanthin + 2 Oxidized ferredoxin + H2O (R07568, EC 1.14.15.24). Catalysed by beta-carotene 3-hydroxylase: H3309_12330.
* Phoenicoxanthin => Astaxanthin. Phoenicoxanthin + 2 Reduced ferredoxin + H+ + Oxygen <=> Astaxanthin + 2 Oxidized ferredoxin + H2O (R07572, EC 1.14.15.24). Catalysed by beta-carotene 3-hydroxylase: H3309_12330.
* Prephytoene diphosphate => 15-cis-Phytoene. Prephytoene diphosphate <=> all-trans-Phytoene + Diphosphate (R07270, EC 2.5.1.32). Catalysed by 15-cis-phytoene synthase: H3309_11760, H3309_16445.
* all-trans-Neurosporene <=> beta-Zeacarotene (R04801, EC 5.5.1.19). Catalysed by lycopene beta-cyclase: crtY.
* beta-Zeacarotene <=> 7,8-Dihydro-beta-carotene (R07856, EC 5.5.1.19). Catalysed by lycopene beta-cyclase: crtY.
* all-trans-Neurosporene => Chloroxanthin. all-trans-Neurosporene + H2O <=> Chloroxanthin (R07532, EC 4.2.1.131). Catalysed by carotenoid 1,2-hydratase: H3309_05730.
* Chloroxanthin => 3,4-Dihydrospheroidene. Chloroxanthin + S-Adenosyl-L-methionine <=> 3,4-Dihydrospheroidene + S-Adenosyl-L-homocysteine (R07533, EC 2.1.1.210). Catalysed by demethylspheroidene O-methyltransferase: H3309_05740.
* Chloroxanthin <=> Demethylspheroidene (R07534, EC 1.3.99.27). Catalysed by 1-hydroxycarotenoid 3,4-desaturase: H3309_05735.
* Demethylspheroidene => Spheroidene. Demethylspheroidene + S-Adenosyl-L-methionine <=> Spheroidene + S-Adenosyl-L-homocysteine (R07535, EC 2.1.1.210). Catalysed by demethylspheroidene O-methyltransferase: H3309_05740.
* Spheroidene => Hydroxyspheroidene. Spheroidene + H2O <=> Hydroxyspheroidene (R07536, EC 4.2.1.131). Catalysed by carotenoid 1,2-hydratase: H3309_05730.
* Spheroidenone => Hydroxyspheroidenone. Spheroidenone + H2O <=> Hydroxyspheroidenone (R07539, EC 4.2.1.131). Catalysed by carotenoid 1,2-hydratase: H3309_05730.
* 1-Hydroxy-1,2-dihydrolycopene => 3,4-Dihydroanhydrorhodovibrin. 1-Hydroxy-1,2-dihydrolycopene + S-Adenosyl-L-methionine <=> 3,4-Dihydroanhydrorhodovibrin + S-Adenosyl-L-homocysteine (R07527, EC 2.1.1.210). Catalysed by demethylspheroidene O-methyltransferase: H3309_05740.
* 3,4-Dihydroanhydrorhodovibrin => 3',4'-Dihydrorhodovibrin. 3,4-Dihydroanhydrorhodovibrin + H2O <=> 3',4'-Dihydrorhodovibrin (R07528, EC 4.2.1.131). Catalysed by carotenoid 1,2-hydratase: H3309_05730.
* 3',4'-Dihydrorhodovibrin => 3,4,3',4'-Tetrahydrospirilloxanthin. 3',4'-Dihydrorhodovibrin + S-Adenosyl-L-methionine <=> 3,4,3',4'-Tetrahydrospirilloxanthin + S-Adenosyl-L-homocysteine (R07529, EC 2.1.1.210). Catalysed by demethylspheroidene O-methyltransferase: H3309_05740.
* Chlorobactene => Hydroxychlorobactene. Chlorobactene + H2O <=> Hydroxychlorobactene (R07543, EC 4.2.1.131). Catalysed by carotenoid 1,2-hydratase: H3309_05730.
* 1'-Hydroxy-gamma-carotene <=> 1'-Hydroxytorulene (R07517, EC 1.14.99.-). Catalysed by 1-hydroxycarotenoid 3,4-desaturase: H3309_05735.
* alpha-Cryptoxanthin => Lutein. alpha-Cryptoxanthin + 2 Reduced ferredoxin + H+ + Oxygen <=> Lutein + 2 Oxidized ferredoxin + H2O (R07851, EC 1.14.15.24). Catalysed by beta-carotene 3-hydroxylase: H3309_12330.
* Echinenone => 3'-Hydroxyechinenone. Echinenone + 2 Reduced ferredoxin + H+ + Oxygen <=> 3'-Hydroxyechinenone + 2 Oxidized ferredoxin + H2O (R07561, EC 1.14.15.24). Catalysed by beta-carotene 3-hydroxylase: H3309_12330.
* 3'-Hydroxyechinenone => Adonixanthin. 3'-Hydroxyechinenone + 2 Reduced ferredoxin + H+ + Oxygen <=> Adonixanthin + 2 Oxidized ferredoxin + H2O (R07569, EC 1.14.15.24). Catalysed by beta-carotene 3-hydroxylase: H3309_12330.
* Echinenone => 3-Hydroxyechinenone. Echinenone + 2 Reduced ferredoxin + H+ + Oxygen <=> 3-Hydroxyechinenone + 2 Oxidized ferredoxin + H2O (R07562, EC 1.14.15.24). Catalysed by beta-carotene 3-hydroxylase: H3309_12330.
* 3-Hydroxyechinenone => Adonixanthin. 3-Hydroxyechinenone + 2 Reduced ferredoxin + H+ + Oxygen <=> Adonixanthin + 2 Oxidized ferredoxin + H2O (R07570, EC 1.14.15.24). Catalysed by beta-carotene 3-hydroxylase: H3309_12330.

Modules complete in this genome
* Lycopene biosynthesis, geranylgeranyl-PP => lycopene (M00097)
* Spirilloxanthin biosynthesis, bacteria, lycopene => spirilloxanthin (M01039)
* Zeaxanthin biosynthesis, lycopene => beta-carotene => zeaxanthin (M01045)
